Organism: Mucor circinelloides 1006PhL. Proteins placed by automatic annotation (unreviewed entries).

Member: adenylyl-sulfate kinase (EC 2.7.1.25); sulfate adenylyltransferase (EC 2.7.7.4). Genes: MET3 (HMPREF1544_05742, S2JG29)
  adenosine 5'-phosphosulfate + ATP = 3'-phosphoadenylyl sulfate + ADP + H(+) [RHEA:24152]
  sulfate + ATP + H(+) = adenosine 5'-phosphosulfate + diphosphate [RHEA:18133]

Pathway: sulfate assimilation (sulfur metabolism) in Mucor circinelloides 1006PhL.
